Choline degradation in Clostridium fermenticellae

Class: Amine and polyamine metabolism. Proteins placed by automatic annotation (unreviewed entries).

Member: choline trimethylamine-lyase (EC 4.3.99.4). Genes: cutC (D4Z93_07710, A0A386H423)
  choline = trimethylamine + acetaldehyde [RHEA:35095]
Member. Genes: cutD (D4Z93_07705, A0A386H4J8)
  glycyl-[protein] + reduced [flavodoxin] + S-adenosyl-L-methionine = glycin-2-yl radical-[protein] + semiquinone [flavodoxin] + 5'-deoxyadenosine + L-methionine + H(+) [RHEA:61976]
